# Amino sugar and nucleotide sugar metabolism - Actinobacillus arthritidis
KEGG pathway aart00520
Organism: Actinobacillus arthritidis (Prokaryotes > Bacteria > other Gammaproteobacteria > Actinobacillus)
Projected from a reference pathway through KEGG orthologs, so not all of it need apply to this organism.
Class: Metabolism > Carbohydrate metabolism

UDP-Gal biosynthesis, Gal => UDP-Gal (module M00554, complete in this genome):
1) alpha-D-Galactose => alpha-D-Galactose 1-phosphate. ATP + alpha-D-Galactose <=> ADP + alpha-D-Galactose 1-phosphate (R01092, EC 2.7.1.6). Catalysed by galactokinase: galK (NYR89_05305).
2) alpha-D-Galactose 1-phosphate <=> UDP-alpha-D-galactose. UDP-glucose + alpha-D-Galactose 1-phosphate <=> D-Glucose 1-phosphate + UDP-alpha-D-galactose (R00955, EC 2.7.7.12). Catalysed by UDPglucose--hexose-1-phosphate uridylyltransferase: galT (NYR89_05300).

UDP-Galf biosynthesis, UDP-Glc => UDP-Galf (module M01004, complete in this genome):
1) UDP-glucose <=> UDP-alpha-D-galactose (R00291, EC 5.1.3.2). Catalysed by UDP-glucose 4-epimerase: galE (NYR89_00240).
2) UDP-alpha-D-galactose <=> UDP-alpha-D-galactofuranose (R00505, EC 5.4.99.9). Catalysed by UDP-galactopyranose mutase: glf (NYR89_10285).

UDP-GlcNAc biosynthesis, prokaryotes, Fru-6P => UDP-GlcNAc (module M00909, partly present):
1) D-Fructose 6-phosphate => D-Glucosamine 6-phosphate. Reaction R00768. No gene is listed for this step.
2) D-Glucosamine 6-phosphate <=> alpha-D-Glucosamine 1-phosphate. alpha-D-Glucosamine 1-phosphate <=> D-Glucosamine 6-phosphate (R02060, EC 5.4.2.10). Catalysed by phosphoglucosamine mutase: glmM (NYR89_10090).
3) alpha-D-Glucosamine 1-phosphate => N-Acetyl-alpha-D-glucosamine 1-phosphate. Acetyl-CoA + alpha-D-Glucosamine 1-phosphate <=> CoA + N-Acetyl-alpha-D-glucosamine 1-phosphate (R05332, EC 2.3.1.157). Catalysed by bifunctional UDP-N-acetylglucosamine pyrophosphorylase / glucosamine-1-phosphate N-acetyltransferase: glmU (NYR89_03170).
4) N-Acetyl-alpha-D-glucosamine 1-phosphate => UDP-N-acetyl-alpha-D-glucosamine. UTP + N-Acetyl-alpha-D-glucosamine 1-phosphate <=> Diphosphate + UDP-N-acetyl-alpha-D-glucosamine (R00416, EC 2.7.7.23). Catalysed by bifunctional UDP-N-acetylglucosamine pyrophosphorylase / glucosamine-1-phosphate N-acetyltransferase: glmU.

GDP-Man biosynthesis, Fru-6P => GDP-Man (module M01000, partly present):
1) D-Fructose 6-phosphate <=> D-Mannose 6-phosphate. D-Mannose 6-phosphate <=> D-Fructose 6-phosphate (R00772, EC 5.3.1.8). Catalysed by mannose-6-phosphate isomerase: manA (NYR89_10385).
2) D-Mannose 6-phosphate <=> D-Mannose 1-phosphate (R01818, EC 5.4.2.8). Catalysed by phosphomannomutase: NYR89_03185.
3) D-Mannose 1-phosphate <=> GDP-mannose. Reaction R00885. No gene is listed for this step.

Further reactions:
- D-Glucose 1-phosphate <=> UDP-glucose. UTP + D-Glucose 1-phosphate <=> Diphosphate + UDP-glucose (R00289, EC 2.7.7.9). Catalysed by UTP--glucose-1-phosphate uridylyltransferase: galU (NYR89_03565).
- N-Acetyl-D-glucosamine => N-Acetyl-D-glucosamine 6-phosphate. ATP + N-Acetyl-D-glucosamine <=> ADP + N-Acetyl-D-glucosamine 6-phosphate (R01201, EC 2.7.1.59). Catalysed by N-acetylglucosamine kinase: nagK (NYR89_04770).
- D-Glucosamine 6-phosphate => D-Fructose 6-phosphate. D-Glucosamine 6-phosphate + H2O <=> D-Fructose 6-phosphate + Ammonia (R00765, EC 3.5.99.6). Catalysed by glucosamine-6-phosphate deaminase: nagB (NYR89_08535).
- UDP-N-acetyl-alpha-D-glucosamine <=> UDP-N-acetyl-D-mannosamine (R00420, EC 5.1.3.14). Catalysed by UDP-N-acetylglucosamine 2-epimerase (non-hydrolysing): wecB (NYR89_09450).
- N-Acetyl-D-glucosamine => N-Acetyl-D-glucosamine 6-phosphate. Protein N(pi)-phospho-L-histidine + N-Acetyl-D-glucosamine <=> Protein histidine + N-Acetyl-D-glucosamine 6-phosphate (R05199, EC 2.7.1.193). Catalysed by sugar PTS system EIIA component: crr (NYR89_06960).
- Chitobiose => N-Acetyl-D-glucosamine. Chitobiose + H2O <=> 2 N-Acetyl-D-glucosamine (R00022, EC 3.2.1.52). Catalysed by beta-N-acetylhexosaminidase: nagZ (NYR89_01555).
- N-Acetylmuramic acid 6-phosphate <=> N-Acetyl-D-glucosamine 6-phosphate. (R)-Lactate + N-Acetyl-D-glucosamine 6-phosphate <=> N-Acetylmuramic acid 6-phosphate + H2O (R08555, EC 4.2.1.126). Catalysed by N-acetylmuramic acid 6-phosphate etherase: murQ (NYR89_09635).
- N-Acetylmuramate => N-Acetylmuramic acid 6-phosphate. N-Acetylmuramate + Protein N(pi)-phospho-L-histidine <=> N-Acetylmuramic acid 6-phosphate + Protein histidine (R08559, EC 2.7.1.192). Catalysed by sugar PTS system EIIA component: crr.
- alpha-D-Glucose 6-phosphate <=> beta-D-Fructose 6-phosphate (R02740, EC 5.3.1.9). Catalysed by glucose-6-phosphate isomerase: pgi (NYR89_00825).
- alpha-D-Glucose 6-phosphate <=> D-Fructose 6-phosphate (R13199, EC 5.3.1.9). Catalysed by glucose-6-phosphate isomerase: pgi.
- D-Glucose 1-phosphate <=> ADP-glucose. ATP + D-Glucose 1-phosphate <=> Diphosphate + ADP-glucose (R00948, EC 2.7.7.27). Catalysed by glucose-1-phosphate adenylyltransferase: glgC (NYR89_02315).
- UDP-L-arabinose <=> UDP-L-arabinofuranose (R09009, EC 5.4.99.9). Catalysed by UDP-galactopyranose mutase: glf.
- D-Mannose => D-Mannose 6-phosphate. Protein N(pi)-phospho-L-histidine + D-Mannose <=> Protein histidine + D-Mannose 6-phosphate (R02630, EC 2.7.1.191). Catalysed by mannose PTS system EIIAB component: NYR89_09025; mannose PTS system EIIC component: NYR89_10400; mannose PTS system EIID component: manZ (NYR89_09015), NYR89_10395.
- D-Fructose => D-Fructose 6-phosphate. ATP + D-Fructose <=> ADP + D-Fructose 6-phosphate (R00760, EC 2.7.1.4). Catalysed by fructokinase: NYR89_06775.
- D-Glucose => alpha-D-Glucose 6-phosphate. Protein N(pi)-phospho-L-histidine + D-Glucose <=> Protein histidine + alpha-D-Glucose 6-phosphate (R02738, EC 2.7.1.199). Catalysed by sugar PTS system EIIA component: crr.

Compounds on the reference map, across all species:
UDP-glucose; D-Glucose; UDP-N-acetyl-alpha-D-glucosamine; UDP-alpha-D-galactose; D-Fructose 6-phosphate; D-Fructose; GDP-mannose; D-Glucose 1-phosphate; CMP-N-acetylneuraminate; N-Acetyl-D-glucosamine; D-Mannose; UDP-glucuronate; D-Xylose; UDP-D-xylose; D-Glucuronate; UDP-N-acetyl-D-galactosamine; D-Arabinose; L-Arabinose; alpha-D-Glucose; N-Acetylneuraminate; D-Mannose 6-phosphate; GDP-L-fucose; D-Glucosamine; D-Galacturonate; D-Glucosamine 6-phosphate; N-Acetyl-D-glucosamine 6-phosphate; GDP-glucose; alpha-D-Galactose 1-phosphate; Chitin; ADP-glucose; CDP-glucose; UDP-D-galacturonate; D-Mannose 1-phosphate; N-Acetyl-D-mannosamine; alpha-D-Glucose 6-phosphate; Pectin; Chitosan; UDP-L-arabinose; GDP-D-mannuronate; alpha-D-Galactose; Ferricytochrome b5; Ferrocytochrome b5; L-Fucose; UDP-N-acetylmuramate; N-Acetyl-D-galactosamine; UDP-N-acetyl-D-mannosamine; CDP-4-dehydro-6-deoxy-D-glucose; GDP-4-dehydro-6-deoxy-D-mannose; UDP-apiose; Chitobiose; CDP-abequose; UDP-L-rhamnose; GDP-L-galactose; 1,4-beta-D-Xylan; Arabinan; N-Acetylmuramate; GDP-6-deoxy-D-talose; L-Fucose 1-phosphate; GDP-6-deoxy-D-mannose; N-Glycoloyl-neuraminate; CDP-3,6-dideoxy-D-glucose; CDP-3,6-dideoxy-D-mannose; CMP-N-glycoloylneuraminate; UDP-alpha-D-galactofuranose; beta-L-Arabinose 1-phosphate; 1-Phospho-alpha-D-galacturonate; UDP-4-dehydro-6-deoxy-D-glucose; N-Acetyl-D-mannosamine 6-phosphate; CDP-4-dehydro-3,6-dideoxy-D-glucose; N-Acetyl-alpha-D-glucosamine 1-phosphate; UDP-N-acetyl-2-amino-2-deoxy-D-glucuronate; UDP-2-acetamido-4-dehydro-2,6-dideoxyglucose; UDP-2-acetamido-4-amino-2,4,6-trideoxy-alpha-D-glucose; UDP-N-acetyl-3-(1-carboxyvinyl)-D-glucosamine; D-Glucuronate 1-phosphate; D-Glucosaminide; alpha-D-Glucosamine 1-phosphate; UDP-N-acetyl-D-mannosaminouronate; N-Acetylneuraminate 9-phosphate; D-Galactosamine 6-phosphate; UDP-6-sulfoquinovose; UDP-N-acetyl-D-galactosaminuronic acid; GDP-L-gulose; UDP-L-Ara4N; UDP-L-Ara4FN; UDP-L-Ara4O; Undecaprenyl phosphate alpha-L-Ara4FN; Undecaprenyl phosphate alpha-L-Ara4N; alpha-D-Arabinopyranose 1-phosphate; N-Acetylmuramic acid 6-phosphate; GDP-D-arabinopyranose; CDP-4-dehydro-3,6-dideoxy-D-glucose epimer; CDP-ascarylose; UDP-4-keto-rhamnose; N-Acetyl-alpha-D-galactosamine 1-phosphate; UDP-L-arabinofuranose; UDP-2,3-diacetamido-2,3-dideoxy-alpha-D-glucuronate; UDP-2,3-diacetamido-2,3-dideoxy-alpha-D-mannuronate; 1,6-Anhydro-N-acetyl-beta-muramate; UDP-2-acetamido-2,6-dideoxy-beta-L-arabino-hexos-4-ulose; UDP-4-amino-4,6-dideoxy-N-acetyl-beta-L-altrosamine; UDP-2,4-bis(acetamido)-2,4,6-trideoxy-beta-L-altropyranose; 2,4-Bis(acetamido)-2,4,6-trideoxy-beta-L-altropyranose; Pseudaminic acid; CMP-pseudaminic acid; UDP-N,N'-diacetylbacillosamine; UDP-2-acetamido-3-amino-2,3-dideoxy-alpha-D-glucuronate; UDP-2-acetamido-2-deoxy-alpha-D-ribo-hex-3-uluronate; N,N'-Diacetyllegionaminate; CMP-N,N'-diacetyllegionaminate; 2,4-Diacetamido-2,4,6-trideoxy-D-mannopyranose; GDP-4-amino-4,6-dideoxy-alpha-D-mannose; GDP-4-acetamido-4,6-dideoxy-alpha-D-mannose; 3-Deoxy-D-glycero-D-galacto-non-2-ulopyranosonate; N-Acetylmuramic acid alpha-1-phosphate; 3-Deoxy-D-glycero-D-galacto-non-2-ulopyranosonate 9-phosphate; CMP-3-deoxy-D-glycero-D-galacto-non-2-ulopyranosonate; alpha-D-Galactosamine 1-phosphate

Modules complete in this genome:
- UDP-Gal biosynthesis, Gal => UDP-Gal (M00554)
- UDP-Galf biosynthesis, UDP-Glc => UDP-Galf (M01004)

Related pathways:
- Glycolysis / Gluconeogenesis; Pentose and glucuronate interconversions; Fructose and mannose metabolism; Galactose metabolism; Ascorbate and aldarate metabolism; Starch and sucrose metabolism; Lipopolysaccharide biosynthesis; Peptidoglycan biosynthesis
